EMBL GEMs Micrococcus terreus CGMCC 1 7054: Exchange and demand reactions
Organism: Micrococcus terreus CGMCC 1 7054
115 reactions.

Boundary reactions, extracellular space, both ways: D-Glucose; H2O; H+; 2-Phosphoglycolate; 4-Hydroxybenzoate; L-Alanine; Chloride; L-alanine-D-glutamate-meso-2,6-diaminoheptanedioate-D-alanine; L-Arabinose; Acetoacetate; Acetaldehyde; Choline; Phosphate; Acetyl-cystine-bimane; Ammonium; Adenine; 2-Oxoglutarate; L-Malate; D-Alanyl-D-alanine; L-Asparagine; D-Alanine; Glycine; L-Threonine; L-Arginine; Cys-Gly; Maltose; Amylose (n=300 repeat units, alpha-1,4-glc); N-Acetyl-D-glucosamine(anhydrous)N-Acetylmuramic acid; L-Lysine; Ornithine; L-Aspartate; Arsenite; Arsenate; Potassium; L-Proline; Bimane; Benzyl alcohol; Benzoate; Calcium; Citrate; Magnesium; Mn2+; Co2+; Zinc; Succinate; Formate; CO2; L-Carnitine; Cu2+; O2; L-Glutamate; Cytidine; Diacetyl; Decanoate (n-C10:0); Dodecanoate (n-C12:0); D-Lactate; D-Serine; D-Galacturonate; Hexadecenoate (n-C16:1); Tetradecanoate (n-C14:0); Ethanolamine; Fe2+; Enterochelin; Fe-enterobactin; Fumarate; Sn-Glycero-3-phosphoethanolamine; Reduced glutathione; D-Gluconate; D-Glucuronate; Glycerol 3-phosphate; Glycine betaine; Glycolate; Glycogen (n=1500 repeat units) (glc alpha 1,4/6 glc); Oxidized glutathione; Hydrogen peroxide; Guanine; Hydrogen sulfide; Protoheme; Hexanesulfonate; L-Histidine; 4-Hydroxyphenylacetate; Hypoxanthine; Taurine; L-Lactate; Maltoheptaose; Two linked disacharide pentapeptide murein units (uncrosslinked, middle of chain); Two disacharide linked murein units, pentapeptide crosslinked tetrapeptide (A2pm->D-ala) (middle of chain); Two disacharide linked murein units, pentapeptide corsslinked tripeptide (A2pm->A2pm) (middle of chain); Three linked disacharide pentapeptide murein units (uncrosslinked, middle of chain); Three disacharide linked murein units (pentapeptide crosslinked tetrapeptide (A2pm->D-ala) tetrapeptide corsslinked tetrapeptide (A2pm->D-ala)) (middle of chain); L-Methionine; Undecaprenyl-diphospho-N-acetylmuramoyl-(N-acetylglucosamine)-L-ala-D-glu-meso-2,6-diaminopimeloyl-D-ala-D-ala; Undecaprenyl diphosphate; Methanesulfonate; NMN; UMP; Nitric oxide; Undecaprenyl diphosphate galactose-rhamnose-mannose-abequose-acetyl; Octanoate (n-C8:0); Phenylacetic acid; (R)-Pantothenate; Propionate (n-C3:0); Putrescine; Sulfate; Spermidine; D-Ribose; Salmochelin-S4-Fe-III; Salmochelin-S4; Shikimate; Thiamin; Thymidine; Thymine; Trehalose; Uracil; Xanthosine.